Organism: Schrenkiella parvula
Source: MapMan bin assignment (PLAZA 5.0)

Genes assigned to this bin (1):
- Sp7g19570

MapMan bin: Photosynthesis > photophosphorylation > chlororespiration > NADH dehydrogenase-like (NDH) complex > assembly and maintenance > assembly factor (CRR9)
Identifier: 1.1.8.1.6.10
Parent bin: Photosynthesis > photophosphorylation > chlororespiration > NADH dehydrogenase-like (NDH) complex > assembly and maintenance
